Organism: Flavobacterium johnsoniae UW101. Proteins placed by automatic annotation (unreviewed entries).

Other members. Genes: Fjoh_0269 (A5FNB0)

Pathway: dimethylallyl diphosphate biosynthesis (isoprenoid biosynthesis) in Flavobacterium johnsoniae UW101.
